NAD(+) biosynthesis in Ceraceosorus guamensis

Class: Cofactor biosynthesis. Proteins placed by automatic annotation (unreviewed entries).

Sub-pathway: nicotinate D-ribonucleotide from nicotinate
Step 1 of 1: nicotinate phosphoribosyltransferase (EC 6.3.4.21). Genes: IE81DRAFT_326787 (A0A316VPE9)
  5-phospho-alpha-D-ribose 1-diphosphate + nicotinate + ATP + H2O = nicotinate beta-D-ribonucleotide + ADP + phosphate + diphosphate [RHEA:36163]

Sub-pathway: quinolinate from L-kynurenine
Step 2 of 3: kynureninase (EC 3.7.1.3). Genes: BNA5 (IE81DRAFT_319633, A0A316W799)
  L-kynurenine + H2O = anthranilate + L-alanine + H(+) [RHEA:16813]
  3-hydroxy-L-kynurenine + H2O = 3-hydroxyanthranilate + L-alanine + H(+) [RHEA:25143]
Step 3 of 3: 3-hydroxyanthranilate 3,4-dioxygenase (EC 1.13.11.6). Genes: BNA1 (IE81DRAFT_324480, A0A316VVK9)
  3-hydroxyanthranilate + O2 = (2Z,4Z)-2-amino-3-carboxymuconate 6-semialdehyde [RHEA:17953]

Sub-pathway: nicotinate D-ribonucleotide from quinolinate
Step 1 of 1: nicotinate-nucleotide diphosphorylase (carboxylating) (EC 2.4.2.19). Genes: IE81DRAFT_319936 (A0A316W6Y4)
  nicotinate beta-D-ribonucleotide + CO2 + diphosphate = quinolinate + 5-phospho-alpha-D-ribose 1-diphosphate + 2 H(+) [RHEA:12733]

Sub-pathway: deamido-NAD(+) from nicotinate D-ribonucleotide
Step 1 of 1: nicotinate-nucleotide adenylyltransferase (EC 2.7.7.18); nicotinamide-nucleotide adenylyltransferase (EC 2.7.7.1). Genes: IE81DRAFT_350714 (A0A316VP31), IE81DRAFT_284286 (A0A316W8P6)
  nicotinate beta-D-ribonucleotide + ATP + H(+) = deamido-NAD(+) + diphosphate [RHEA:22860]
  beta-nicotinamide D-ribonucleotide + ATP + H(+) = diphosphate + NAD(+) [RHEA:21360]

Sub-pathway: NAD(+) from deamido-NAD(+) (L-Gln route)
Step 1 of 1: NAD(+) synthase (glutamine-hydrolyzing) (EC 6.3.5.1). Genes: IE81DRAFT_51513 (A0A316W894)
  deamido-NAD(+) + L-glutamine + ATP + H2O = L-glutamate + AMP + diphosphate + NAD(+) + H(+) [RHEA:24384]
